Ciclev10001400m.g targets (part 3 of 3)
Citrus clementina, PlantRegMap

Method: promoter scan with the factor's binding motif, no further support

Genes with the motif in their promoter, continued:
Ciclev10032259m.g Ciclev10020406m.g Ciclev10014629m.g Ciclev10008953m.g Ciclev10013290m.g Ciclev10003336m.g Ciclev10013703m.g Ciclev10010268m.g Ciclev10016357m.g Ciclev10017244m.g Ciclev10003131m.g Ciclev10029587m.g Ciclev10005318m.g Ciclev10001292m.g Ciclev10022507m.g Ciclev10012518m.g Ciclev10011732m.g Ciclev10025304m.g Ciclev10003400m.g Ciclev10023001m.g Ciclev10000078m.g Ciclev10031937m.g Ciclev10025035m.g Ciclev10030323m.g Ciclev10029578m.g
Ciclev10014617m.g Ciclev10018740m.g Ciclev10030510m.g Ciclev10031631m.g Ciclev10022279m.g Ciclev10012720m.g Ciclev10027128m.g Ciclev10004430m.g Ciclev10001914m.g Ciclev10006683m.g Ciclev10013987m.g Ciclev10029262m.g Ciclev10027755m.g Ciclev10032618m.g Ciclev10010079m.g Ciclev10007513m.g Ciclev10004795m.g Ciclev10030261m.g Ciclev10003879m.g Ciclev10013486m.g Ciclev10028084m.g Ciclev10024246m.g Ciclev10009601m.g Ciclev10033091m.g Ciclev10022792m.g
Ciclev10030820m.g Ciclev10014716m.g Ciclev10014169m.g Ciclev10023652m.g Ciclev10023977m.g Ciclev10005954m.g Ciclev10033645m.g Ciclev10027719m.g Ciclev10027667m.g Ciclev10007581m.g Ciclev10010793m.g Ciclev10025939m.g Ciclev10011342m.g Ciclev10014426m.g Ciclev10019294m.g Ciclev10000602m.g Ciclev10026493m.g Ciclev10033019m.g Ciclev10006822m.g Ciclev10013919m.g Ciclev10013230m.g Ciclev10028346m.g Ciclev10030478m.g Ciclev10008607m.g Ciclev10010709m.g
Ciclev10001248m.g Ciclev10013941m.g Ciclev10024070m.g Ciclev10025922m.g Ciclev10012381m.g Ciclev10019411m.g Ciclev10025236m.g Ciclev10018481m.g Ciclev10026443m.g Ciclev10009422m.g Ciclev10020382m.g Ciclev10014669m.g Ciclev10016841m.g Ciclev10027191m.g Ciclev10024840m.g Ciclev10019874m.g Ciclev10001989m.g Ciclev10016094m.g Ciclev10023483m.g Ciclev10001454m.g Ciclev10018922m.g Ciclev10033578m.g Ciclev10020159m.g Ciclev10025907m.g Ciclev10007533m.g
Ciclev10016161m.g Ciclev10029287m.g Ciclev10021852m.g Ciclev10006176m.g Ciclev10022626m.g Ciclev10022951m.g Ciclev10007039m.g Ciclev10022640m.g Ciclev10020397m.g Ciclev10004118m.g Ciclev10007389m.g Ciclev10008167m.g Ciclev10002312m.g Ciclev10013408m.g Ciclev10021105m.g Ciclev10027153m.g Ciclev10033777m.g Ciclev10005587m.g Ciclev10027188m.g Ciclev10018560m.g Ciclev10018378m.g Ciclev10031811m.g Ciclev10019568m.g Ciclev10022392m.g Ciclev10001847m.g
Ciclev10011278m.g Ciclev10033010m.g Ciclev10018045m.g Ciclev10020495m.g Ciclev10019942m.g Ciclev10015386m.g Ciclev10004156m.g Ciclev10027012m.g Ciclev10016613m.g Ciclev10013702m.g Ciclev10016605m.g Ciclev10007050m.g Ciclev10013737m.g Ciclev10002560m.g Ciclev10025084m.g Ciclev10024105m.g Ciclev10027882m.g Ciclev10010958m.g Ciclev10002602m.g Ciclev10008447m.g Ciclev10028302m.g Ciclev10009918m.g Ciclev10009446m.g Ciclev10019477m.g Ciclev10023066m.g
Ciclev10011493m.g Ciclev10016530m.g Ciclev10030000m.g Ciclev10025507m.g Ciclev10014974m.g Ciclev10011554m.g Ciclev10002813m.g Ciclev10014845m.g Ciclev10032080m.g Ciclev10000301m.g Ciclev10017919m.g Ciclev10027677m.g Ciclev10033671m.g Ciclev10028385m.g Ciclev10012189m.g Ciclev10007249m.g Ciclev10011740m.g Ciclev10010118m.g Ciclev10010769m.g Ciclev10033380m.g Ciclev10028751m.g Ciclev10001759m.g Ciclev10026099m.g Ciclev10025717m.g Ciclev10014942m.g
Ciclev10009147m.g Ciclev10023021m.g Ciclev10005594m.g Ciclev10011689m.g Ciclev10019689m.g Ciclev10018028m.g Ciclev10014520m.g Ciclev10019221m.g Ciclev10025548m.g Ciclev10005244m.g Ciclev10023419m.g Ciclev10002971m.g Ciclev10007688m.g Ciclev10014145m.g Ciclev10015516m.g Ciclev10025446m.g Ciclev10027144m.g Ciclev10028261m.g Ciclev10004283m.g Ciclev10015435m.g Ciclev10031729m.g Ciclev10004297m.g Ciclev10019855m.g Ciclev10005755m.g Ciclev10017924m.g
Ciclev10012982m.g Ciclev10011527m.g Ciclev10018666m.g Ciclev10009756m.g Ciclev10003759m.g Ciclev10029135m.g Ciclev10010380m.g Ciclev10019291m.g Ciclev10019174m.g Ciclev10009047m.g Ciclev10000237m.g Ciclev10030314m.g Ciclev10033065m.g Ciclev10018369m.g Ciclev10027439m.g Ciclev10007404m.g Ciclev10021138m.g Ciclev10012338m.g Ciclev10004120m.g Ciclev10000481m.g Ciclev10005441m.g Ciclev10015199m.g Ciclev10018447m.g Ciclev10022144m.g Ciclev10003896m.g
Ciclev10005597m.g Ciclev10007184m.g Ciclev10001990m.g Ciclev10020309m.g Ciclev10027952m.g Ciclev10008435m.g Ciclev10018201m.g Ciclev10012485m.g Ciclev10023999m.g Ciclev10020777m.g Ciclev10018603m.g Ciclev10023530m.g Ciclev10016703m.g Ciclev10013196m.g Ciclev10026814m.g Ciclev10003213m.g Ciclev10027434m.g Ciclev10025609m.g Ciclev10005793m.g Ciclev10028716m.g Ciclev10013650m.g Ciclev10013405m.g Ciclev10018875m.g Ciclev10019083m.g Ciclev10016312m.g
Ciclev10032172m.g Ciclev10017815m.g Ciclev10016881m.g Ciclev10002672m.g Ciclev10015153m.g Ciclev10033999m.g Ciclev10009068m.g Ciclev10030653m.g Ciclev10003342m.g Ciclev10020527m.g Ciclev10020375m.g Ciclev10018016m.g Ciclev10003065m.g Ciclev10027110m.g Ciclev10001625m.g Ciclev10017033m.g Ciclev10026658m.g Ciclev10024571m.g Ciclev10009581m.g Ciclev10000215m.g Ciclev10011191m.g Ciclev10008109m.g Ciclev10032937m.g Ciclev10013525m.g Ciclev10000577m.g
Ciclev10024170m.g Ciclev10011610m.g Ciclev10025339m.g Ciclev10003628m.g Ciclev10011425m.g Ciclev10002811m.g Ciclev10021440m.g Ciclev10005549m.g Ciclev10030088m.g Ciclev10032075m.g Ciclev10008222m.g Ciclev10017440m.g Ciclev10026270m.g Ciclev10030751m.g Ciclev10002348m.g Ciclev10014710m.g Ciclev10004942m.g Ciclev10030296m.g Ciclev10001177m.g Ciclev10024419m.g Ciclev10000191m.g Ciclev10028353m.g Ciclev10031276m.g Ciclev10019098m.g Ciclev10024486m.g
Ciclev10007412m.g Ciclev10021733m.g Ciclev10020563m.g Ciclev10025039m.g Ciclev10000014m.g Ciclev10014100m.g Ciclev10027443m.g Ciclev10022315m.g Ciclev10003480m.g Ciclev10001997m.g Ciclev10010491m.g Ciclev10000925m.g Ciclev10016017m.g Ciclev10033293m.g Ciclev10010356m.g Ciclev10000118m.g Ciclev10015731m.g Ciclev10027872m.g Ciclev10009138m.g Ciclev10014800m.g Ciclev10028647m.g Ciclev10019544m.g Ciclev10004783m.g Ciclev10026873m.g Ciclev10018756m.g
Ciclev10004224m.g Ciclev10020467m.g Ciclev10018000m.g Ciclev10015818m.g Ciclev10009660m.g Ciclev10027290m.g Ciclev10003253m.g Ciclev10023115m.g Ciclev10025845m.g Ciclev10017658m.g Ciclev10031493m.g Ciclev10011605m.g Ciclev10010603m.g Ciclev10006945m.g Ciclev10017761m.g Ciclev10006301m.g Ciclev10011400m.g Ciclev10018309m.g Ciclev10026975m.g Ciclev10000608m.g Ciclev10030878m.g Ciclev10002473m.g Ciclev10030554m.g Ciclev10015369m.g Ciclev10019633m.g
Ciclev10013576m.g Ciclev10024325m.g Ciclev10029878m.g Ciclev10013507m.g Ciclev10004178m.g Ciclev10015160m.g Ciclev10000083m.g Ciclev10026170m.g Ciclev10026905m.g Ciclev10014531m.g Ciclev10027570m.g Ciclev10008496m.g Ciclev10030993m.g Ciclev10017141m.g Ciclev10023922m.g Ciclev10019423m.g Ciclev10022955m.g Ciclev10026505m.g Ciclev10015375m.g Ciclev10007427m.g Ciclev10009428m.g Ciclev10029893m.g Ciclev10031045m.g Ciclev10024979m.g Ciclev10026810m.g
Ciclev10016062m.g Ciclev10033063m.g Ciclev10016907m.g Ciclev10023964m.g Ciclev10019418m.g Ciclev10004480m.g Ciclev10018223m.g Ciclev10008080m.g Ciclev10004985m.g Ciclev10017334m.g Ciclev10014015m.g Ciclev10004012m.g Ciclev10011974m.g Ciclev10024603m.g Ciclev10002531m.g Ciclev10020206m.g Ciclev10024673m.g Ciclev10019033m.g Ciclev10017322m.g Ciclev10016069m.g Ciclev10010290m.g Ciclev10026239m.g Ciclev10014309m.g Ciclev10031286m.g Ciclev10001478m.g
Ciclev10028873m.g Ciclev10013960m.g Ciclev10023393m.g Ciclev10007066m.g Ciclev10012655m.g Ciclev10007238m.g Ciclev10027763m.g Ciclev10007792m.g Ciclev10002433m.g Ciclev10028759m.g Ciclev10028602m.g Ciclev10018733m.g Ciclev10023835m.g Ciclev10016498m.g Ciclev10010222m.g Ciclev10003805m.g Ciclev10028655m.g Ciclev10033211m.g Ciclev10029876m.g Ciclev10015514m.g Ciclev10012771m.g Ciclev10014602m.g Ciclev10028441m.g Ciclev10007333m.g Ciclev10031384m.g
Ciclev10030970m.g Ciclev10011381m.g Ciclev10006512m.g Ciclev10025074m.g Ciclev10019136m.g Ciclev10014283m.g Ciclev10031869m.g Ciclev10021716m.g Ciclev10026100m.g Ciclev10001597m.g Ciclev10025673m.g Ciclev10032797m.g Ciclev10020267m.g Ciclev10027760m.g Ciclev10004145m.g Ciclev10022179m.g Ciclev10016601m.g Ciclev10025272m.g Ciclev10018639m.g Ciclev10017914m.g Ciclev10012142m.g Ciclev10014081m.g Ciclev10008296m.g Ciclev10005060m.g Ciclev10016085m.g
Ciclev10002254m.g Ciclev10018047m.g Ciclev10016599m.g Ciclev10013338m.g Ciclev10029374m.g Ciclev10013375m.g Ciclev10007456m.g Ciclev10033901m.g Ciclev10011187m.g Ciclev10008310m.g Ciclev10004467m.g Ciclev10014058m.g Ciclev10001403m.g Ciclev10019848m.g Ciclev10020764m.g Ciclev10022873m.g Ciclev10007656m.g Ciclev10000931m.g Ciclev10003899m.g Ciclev10013939m.g Ciclev10023148m.g Ciclev10025028m.g Ciclev10012515m.g Ciclev10001467m.g Ciclev10003756m.g
Ciclev10007374m.g Ciclev10019352m.g Ciclev10000654m.g Ciclev10007557m.g Ciclev10029284m.g Ciclev10029933m.g Ciclev10033515m.g Ciclev10029397m.g Ciclev10028409m.g Ciclev10004595m.g Ciclev10006128m.g Ciclev10010542m.g Ciclev10033263m.g Ciclev10032822m.g Ciclev10015725m.g Ciclev10013322m.g Ciclev10005831m.g Ciclev10001419m.g Ciclev10015615m.g Ciclev10026900m.g Ciclev10000359m.g Ciclev10028940m.g Ciclev10033948m.g Ciclev10019930m.g Ciclev10022371m.g
Ciclev10031594m.g Ciclev10009213m.g Ciclev10022303m.g Ciclev10003306m.g Ciclev10014317m.g Ciclev10030743m.g Ciclev10026675m.g Ciclev10017873m.g Ciclev10018130m.g Ciclev10000281m.g Ciclev10000328m.g Ciclev10027875m.g Ciclev10033641m.g Ciclev10011238m.g Ciclev10029234m.g Ciclev10001569m.g Ciclev10017330m.g Ciclev10016916m.g Ciclev10032788m.g Ciclev10020814m.g Ciclev10007425m.g Ciclev10007239m.g Ciclev10022932m.g Ciclev10023753m.g Ciclev10000949m.g
Ciclev10026398m.g Ciclev10025465m.g Ciclev10030843m.g Ciclev10008284m.g Ciclev10020963m.g Ciclev10028909m.g Ciclev10027752m.g Ciclev10005024m.g Ciclev10021015m.g Ciclev10017573m.g Ciclev10017252m.g Ciclev10029852m.g Ciclev10025693m.g Ciclev10010916m.g Ciclev10006541m.g Ciclev10005479m.g Ciclev10024891m.g Ciclev10017653m.g Ciclev10019146m.g Ciclev10018847m.g Ciclev10028631m.g Ciclev10013926m.g Ciclev10030732m.g Ciclev10030186m.g Ciclev10027212m.g
Ciclev10017178m.g Ciclev10025093m.g Ciclev10006850m.g Ciclev10005787m.g Ciclev10011167m.g Ciclev10007166m.g Ciclev10029021m.g Ciclev10004418m.g Ciclev10004136m.g Ciclev10017208m.g Ciclev10005356m.g Ciclev10033717m.g Ciclev10024499m.g Ciclev10026947m.g Ciclev10032466m.g Ciclev10022085m.g Ciclev10003538m.g Ciclev10021336m.g Ciclev10030162m.g Ciclev10026951m.g Ciclev10004357m.g Ciclev10002684m.g Ciclev10017926m.g Ciclev10009227m.g Ciclev10003249m.g
Ciclev10014005m.g Ciclev10033483m.g Ciclev10015893m.g Ciclev10017677m.g Ciclev10016345m.g Ciclev10028001m.g Ciclev10019376m.g Ciclev10008215m.g Ciclev10021399m.g Ciclev10007243m.g Ciclev10013261m.g Ciclev10028090m.g Ciclev10027732m.g Ciclev10004239m.g Ciclev10020549m.g Ciclev10031158m.g Ciclev10030977m.g Ciclev10003968m.g Ciclev10012444m.g Ciclev10010918m.g Ciclev10024104m.g Ciclev10029139m.g Ciclev10026659m.g Ciclev10018007m.g Ciclev10032018m.g
Ciclev10018719m.g Ciclev10018724m.g Ciclev10031339m.g Ciclev10001336m.g Ciclev10027587m.g Ciclev10033444m.g Ciclev10027828m.g Ciclev10011223m.g Ciclev10003893m.g Ciclev10018452m.g Ciclev10007708m.g Ciclev10010364m.g Ciclev10012657m.g Ciclev10013238m.g Ciclev10026007m.g Ciclev10028947m.g Ciclev10010228m.g Ciclev10025855m.g Ciclev10018691m.g Ciclev10031654m.g Ciclev10004597m.g Ciclev10001170m.g Ciclev10026070m.g Ciclev10004102m.g Ciclev10010347m.g
Ciclev10009629m.g Ciclev10014984m.g Ciclev10009447m.g Ciclev10002503m.g Ciclev10028299m.g Ciclev10021990m.g Ciclev10031535m.g Ciclev10009499m.g Ciclev10011358m.g Ciclev10019250m.g Ciclev10018694m.g Ciclev10031241m.g Ciclev10010790m.g Ciclev10016732m.g Ciclev10010686m.g Ciclev10012042m.g Ciclev10001948m.g Ciclev10014346m.g Ciclev10017753m.g Ciclev10020740m.g Ciclev10021379m.g Ciclev10004704m.g Ciclev10026977m.g Ciclev10014061m.g Ciclev10012434m.g
Ciclev10027201m.g Ciclev10007764m.g Ciclev10019554m.g Ciclev10030740m.g Ciclev10023702m.g Ciclev10006088m.g Ciclev10015562m.g Ciclev10022616m.g Ciclev10006654m.g Ciclev10012769m.g Ciclev10014122m.g Ciclev10019990m.g Ciclev10033038m.g Ciclev10006752m.g Ciclev10018744m.g Ciclev10033501m.g Ciclev10025357m.g Ciclev10021571m.g Ciclev10013824m.g Ciclev10007765m.g Ciclev10004753m.g Ciclev10014601m.g Ciclev10003943m.g Ciclev10013588m.g Ciclev10014450m.g
Ciclev10004533m.g Ciclev10005943m.g Ciclev10015132m.g Ciclev10021650m.g Ciclev10008365m.g Ciclev10000037m.g Ciclev10000981m.g Ciclev10002178m.g Ciclev10025890m.g Ciclev10016020m.g Ciclev10032798m.g Ciclev10026490m.g Ciclev10032214m.g Ciclev10026188m.g Ciclev10016760m.g Ciclev10001639m.g Ciclev10023724m.g Ciclev10023388m.g Ciclev10011142m.g Ciclev10030123m.g Ciclev10013953m.g Ciclev10014882m.g Ciclev10002933m.g Ciclev10026743m.g Ciclev10019884m.g
Ciclev10012216m.g Ciclev10012920m.g Ciclev10033552m.g Ciclev10004232m.g Ciclev10015084m.g Ciclev10018252m.g Ciclev10012845m.g Ciclev10025921m.g Ciclev10024416m.g Ciclev10006439m.g Ciclev10013200m.g Ciclev10015549m.g Ciclev10014433m.g Ciclev10016785m.g Ciclev10000906m.g Ciclev10028439m.g Ciclev10014996m.g Ciclev10010150m.g Ciclev10004215m.g Ciclev10020067m.g Ciclev10031252m.g Ciclev10024392m.g Ciclev10007503m.g Ciclev10003129m.g Ciclev10007544m.g
Ciclev10024286m.g Ciclev10028304m.g Ciclev10018755m.g Ciclev10010932m.g Ciclev10028955m.g Ciclev10011133m.g Ciclev10014809m.g Ciclev10017520m.g Ciclev10019152m.g Ciclev10030018m.g Ciclev10010412m.g Ciclev10024557m.g Ciclev10015259m.g Ciclev10029594m.g Ciclev10003474m.g Ciclev10028046m.g Ciclev10028206m.g Ciclev10001685m.g Ciclev10005478m.g Ciclev10028190m.g Ciclev10018576m.g Ciclev10026739m.g Ciclev10026365m.g Ciclev10014625m.g Ciclev10011110m.g
Ciclev10031337m.g Ciclev10018915m.g Ciclev10024594m.g Ciclev10015338m.g Ciclev10017613m.g Ciclev10023009m.g Ciclev10013347m.g Ciclev10020147m.g Ciclev10003591m.g Ciclev10014507m.g Ciclev10019699m.g Ciclev10028824m.g Ciclev10009962m.g Ciclev10002196m.g Ciclev10016998m.g Ciclev10013475m.g Ciclev10012519m.g Ciclev10014173m.g Ciclev10019412m.g Ciclev10019546m.g Ciclev10032532m.g Ciclev10029759m.g Ciclev10001460m.g Ciclev10018349m.g Ciclev10011090m.g
Ciclev10004798m.g Ciclev10026574m.g Ciclev10027405m.g Ciclev10024784m.g Ciclev10014532m.g Ciclev10005637m.g Ciclev10031446m.g Ciclev10002774m.g Ciclev10014539m.g Ciclev10016924m.g Ciclev10029823m.g Ciclev10006951m.g Ciclev10024551m.g Ciclev10027223m.g Ciclev10000209m.g Ciclev10023737m.g Ciclev10033743m.g Ciclev10025644m.g Ciclev10005197m.g Ciclev10008269m.g Ciclev10023953m.g Ciclev10006676m.g Ciclev10007200m.g Ciclev10000080m.g Ciclev10003377m.g
Ciclev10010908m.g Ciclev10000027m.g Ciclev10000337m.g Ciclev10013329m.g Ciclev10017594m.g Ciclev10030139m.g Ciclev10015792m.g Ciclev10017425m.g Ciclev10028266m.g Ciclev10009248m.g Ciclev10004259m.g Ciclev10028294m.g Ciclev10004678m.g Ciclev10014995m.g Ciclev10006416m.g Ciclev10029691m.g Ciclev10032171m.g Ciclev10000013m.g Ciclev10007718m.g Ciclev10011504m.g Ciclev10011714m.g Ciclev10031761m.g Ciclev10007397m.g Ciclev10003769m.g Ciclev10031185m.g
Ciclev10024293m.g Ciclev10015088m.g Ciclev10000599m.g Ciclev10014643m.g Ciclev10027485m.g Ciclev10015117m.g Ciclev10015585m.g Ciclev10023362m.g Ciclev10019330m.g Ciclev10002600m.g Ciclev10025390m.g Ciclev10011960m.g Ciclev10020872m.g Ciclev10030487m.g Ciclev10027262m.g Ciclev10021083m.g Ciclev10005129m.g Ciclev10010667m.g Ciclev10003737m.g Ciclev10004168m.g Ciclev10024989m.g Ciclev10028796m.g Ciclev10015370m.g Ciclev10011995m.g Ciclev10014224m.g
Ciclev10003507m.g Ciclev10016469m.g Ciclev10010925m.g Ciclev10027450m.g Ciclev10010714m.g Ciclev10019596m.g Ciclev10014331m.g Ciclev10009167m.g Ciclev10010188m.g Ciclev10014962m.g Ciclev10017775m.g Ciclev10011708m.g Ciclev10018737m.g Ciclev10019118m.g Ciclev10031322m.g Ciclev10003236m.g Ciclev10010879m.g Ciclev10011967m.g Ciclev10000221m.g Ciclev10032926m.g Ciclev10015455m.g Ciclev10031852m.g Ciclev10002392m.g Ciclev10028259m.g Ciclev10029942m.g
Ciclev10026011m.g Ciclev10008153m.g Ciclev10032888m.g Ciclev10030973m.g Ciclev10023659m.g Ciclev10002268m.g Ciclev10018879m.g Ciclev10027967m.g Ciclev10024283m.g Ciclev10009573m.g Ciclev10007654m.g Ciclev10007134m.g Ciclev10011001m.g Ciclev10024040m.g Ciclev10031278m.g Ciclev10019153m.g Ciclev10010220m.g Ciclev10017305m.g Ciclev10001187m.g Ciclev10011207m.g Ciclev10025271m.g Ciclev10018655m.g Ciclev10017584m.g Ciclev10003941m.g Ciclev10016101m.g
Ciclev10021911m.g Ciclev10005454m.g Ciclev10029088m.g Ciclev10031295m.g Ciclev10031659m.g Ciclev10010926m.g Ciclev10004190m.g Ciclev10029497m.g Ciclev10024569m.g Ciclev10027498m.g Ciclev10008593m.g Ciclev10003612m.g Ciclev10008383m.g Ciclev10020702m.g Ciclev10001849m.g Ciclev10019920m.g Ciclev10003419m.g Ciclev10026725m.g Ciclev10027772m.g Ciclev10027911m.g Ciclev10028621m.g Ciclev10014958m.g Ciclev10020554m.g Ciclev10021850m.g Ciclev10013007m.g
Ciclev10003815m.g Ciclev10019026m.g Ciclev10015451m.g Ciclev10000167m.g Ciclev10002106m.g Ciclev10023557m.g Ciclev10024459m.g Ciclev10011721m.g Ciclev10028544m.g Ciclev10014387m.g Ciclev10030525m.g Ciclev10013536m.g Ciclev10018303m.g Ciclev10006296m.g Ciclev10011465m.g Ciclev10033942m.g Ciclev10009028m.g Ciclev10006143m.g Ciclev10026280m.g Ciclev10019323m.g Ciclev10029213m.g Ciclev10015086m.g Ciclev10007271m.g Ciclev10013180m.g Ciclev10020981m.g
Ciclev10012922m.g Ciclev10020345m.g Ciclev10013632m.g Ciclev10005596m.g Ciclev10013610m.g Ciclev10015147m.g Ciclev10008049m.g Ciclev10005901m.g Ciclev10022117m.g Ciclev10019328m.g Ciclev10004626m.g Ciclev10026636m.g Ciclev10024478m.g Ciclev10031403m.g Ciclev10030623m.g Ciclev10007049m.g Ciclev10014047m.g Ciclev10026978m.g Ciclev10023945m.g Ciclev10001852m.g Ciclev10010703m.g Ciclev10026346m.g Ciclev10013779m.g Ciclev10002550m.g Ciclev10031495m.g
Ciclev10004389m.g Ciclev10009007m.g Ciclev10021278m.g Ciclev10011561m.g Ciclev10011768m.g Ciclev10005087m.g Ciclev10027964m.g Ciclev10013640m.g Ciclev10033974m.g Ciclev10016067m.g Ciclev10033623m.g Ciclev10010955m.g Ciclev10010207m.g Ciclev10019483m.g Ciclev10033619m.g Ciclev10033029m.g Ciclev10024915m.g Ciclev10009994m.g Ciclev10011220m.g Ciclev10029044m.g Ciclev10009952m.g Ciclev10024813m.g Ciclev10018651m.g Ciclev10024404m.g Ciclev10012265m.g
Ciclev10024464m.g Ciclev10013710m.g Ciclev10030463m.g Ciclev10002179m.g Ciclev10011588m.g Ciclev10002265m.g Ciclev10028828m.g Ciclev10008812m.g Ciclev10000459m.g Ciclev10014114m.g Ciclev10025261m.g Ciclev10021802m.g Ciclev10032943m.g Ciclev10024126m.g Ciclev10012203m.g Ciclev10005947m.g Ciclev10021190m.g Ciclev10004129m.g Ciclev10033886m.g Ciclev10013071m.g Ciclev10003649m.g Ciclev10014143m.g Ciclev10028908m.g Ciclev10019728m.g Ciclev10015828m.g
Ciclev10020278m.g Ciclev10013546m.g Ciclev10018053m.g Ciclev10015481m.g Ciclev10027248m.g Ciclev10006864m.g Ciclev10000760m.g Ciclev10015294m.g Ciclev10020107m.g Ciclev10011627m.g Ciclev10031714m.g Ciclev10023366m.g Ciclev10026105m.g Ciclev10031126m.g Ciclev10030726m.g Ciclev10032084m.g Ciclev10006861m.g Ciclev10012850m.g Ciclev10021527m.g Ciclev10017477m.g Ciclev10004940m.g Ciclev10033853m.g Ciclev10017037m.g Ciclev10025623m.g Ciclev10022525m.g
Ciclev10027598m.g Ciclev10028653m.g Ciclev10015940m.g Ciclev10003528m.g Ciclev10026433m.g Ciclev10004191m.g Ciclev10029109m.g Ciclev10014137m.g Ciclev10010355m.g Ciclev10003425m.g Ciclev10007851m.g Ciclev10011034m.g Ciclev10014082m.g Ciclev10025646m.g Ciclev10003830m.g Ciclev10013324m.g Ciclev10026163m.g Ciclev10022889m.g Ciclev10015568m.g Ciclev10021000m.g Ciclev10017142m.g Ciclev10018055m.g Ciclev10023834m.g Ciclev10021392m.g Ciclev10022989m.g
Ciclev10013566m.g Ciclev10010893m.g Ciclev10022949m.g Ciclev10028244m.g Ciclev10004071m.g Ciclev10004047m.g Ciclev10026746m.g Ciclev10024637m.g Ciclev10002226m.g Ciclev10029834m.g Ciclev10009355m.g Ciclev10024122m.g Ciclev10017518m.g Ciclev10007787m.g Ciclev10009836m.g Ciclev10031285m.g Ciclev10001620m.g Ciclev10030475m.g Ciclev10010317m.g Ciclev10000871m.g Ciclev10012467m.g Ciclev10028892m.g Ciclev10013694m.g Ciclev10006578m.g Ciclev10007588m.g
Ciclev10015046m.g Ciclev10014911m.g Ciclev10033898m.g Ciclev10024786m.g Ciclev10028034m.g Ciclev10025640m.g Ciclev10012906m.g Ciclev10016256m.g Ciclev10025247m.g Ciclev10008914m.g Ciclev10032445m.g Ciclev10003530m.g Ciclev10021315m.g Ciclev10013733m.g Ciclev10001493m.g Ciclev10010992m.g Ciclev10024590m.g Ciclev10016426m.g Ciclev10023104m.g Ciclev10029273m.g Ciclev10017698m.g Ciclev10028083m.g Ciclev10021859m.g Ciclev10013205m.g Ciclev10028685m.g
Ciclev10032760m.g Ciclev10002216m.g Ciclev10005922m.g Ciclev10020454m.g Ciclev10005137m.g Ciclev10007633m.g Ciclev10029306m.g Ciclev10012006m.g Ciclev10002360m.g Ciclev10020360m.g Ciclev10009423m.g Ciclev10028352m.g Ciclev10014083m.g Ciclev10032587m.g Ciclev10028062m.g Ciclev10008038m.g Ciclev10026948m.g Ciclev10013897m.g Ciclev10009768m.g Ciclev10024607m.g Ciclev10019645m.g Ciclev10017197m.g Ciclev10011665m.g Ciclev10000065m.g Ciclev10009036m.g
Ciclev10017397m.g Ciclev10004124m.g Ciclev10028506m.g Ciclev10014141m.g Ciclev10014501m.g Ciclev10033356m.g Ciclev10025249m.g Ciclev10010872m.g Ciclev10028684m.g Ciclev10033236m.g Ciclev10015782m.g Ciclev10000353m.g Ciclev10018522m.g Ciclev10019362m.g Ciclev10003566m.g Ciclev10026090m.g Ciclev10030817m.g Ciclev10033759m.g Ciclev10027595m.g Ciclev10021755m.g Ciclev10002003m.g Ciclev10017188m.g Ciclev10016190m.g Ciclev10001322m.g Ciclev10030342m.g
Ciclev10018119m.g Ciclev10007504m.g Ciclev10003748m.g Ciclev10000482m.g Ciclev10020852m.g Ciclev10025117m.g Ciclev10014204m.g Ciclev10022874m.g Ciclev10018292m.g Ciclev10010065m.g Ciclev10024377m.g Ciclev10026387m.g Ciclev10022079m.g Ciclev10028499m.g Ciclev10004664m.g Ciclev10033710m.g Ciclev10032368m.g Ciclev10009991m.g Ciclev10015632m.g Ciclev10006682m.g Ciclev10031854m.g Ciclev10001851m.g Ciclev10018458m.g Ciclev10019840m.g Ciclev10009522m.g
Ciclev10020618m.g Ciclev10014457m.g Ciclev10007449m.g Ciclev10021910m.g Ciclev10030493m.g Ciclev10018102m.g Ciclev10030877m.g Ciclev10010132m.g Ciclev10013420m.g Ciclev10030923m.g Ciclev10001016m.g Ciclev10004462m.g Ciclev10021220m.g Ciclev10032772m.g Ciclev10001225m.g Ciclev10031088m.g Ciclev10002391m.g Ciclev10014398m.g Ciclev10026710m.g Ciclev10021662m.g Ciclev10032535m.g Ciclev10023558m.g Ciclev10015479m.g Ciclev10013531m.g Ciclev10027673m.g
Ciclev10028086m.g Ciclev10024751m.g Ciclev10018377m.g Ciclev10021376m.g Ciclev10001270m.g Ciclev10020031m.g Ciclev10013028m.g Ciclev10013434m.g Ciclev10002089m.g Ciclev10007267m.g Ciclev10028926m.g Ciclev10010569m.g Ciclev10020458m.g Ciclev10021233m.g Ciclev10002233m.g Ciclev10004181m.g Ciclev10009574m.g Ciclev10004216m.g Ciclev10002566m.g Ciclev10016068m.g Ciclev10003455m.g Ciclev10027232m.g Ciclev10018929m.g Ciclev10028372m.g Ciclev10033993m.g
Ciclev10004701m.g Ciclev10004852m.g Ciclev10029902m.g Ciclev10020412m.g Ciclev10032524m.g Ciclev10004653m.g Ciclev10029398m.g Ciclev10001868m.g Ciclev10006706m.g Ciclev10025657m.g Ciclev10029366m.g Ciclev10008836m.g Ciclev10004525m.g Ciclev10000030m.g Ciclev10008878m.g Ciclev10030757m.g Ciclev10026474m.g Ciclev10011182m.g Ciclev10015106m.g Ciclev10001070m.g Ciclev10032867m.g Ciclev10001741m.g Ciclev10031824m.g Ciclev10031867m.g Ciclev10015910m.g
Ciclev10001215m.g Ciclev10028986m.g Ciclev10014997m.g Ciclev10025844m.g Ciclev10019301m.g Ciclev10019771m.g Ciclev10017466m.g Ciclev10015243m.g Ciclev10029488m.g Ciclev10031611m.g Ciclev10021008m.g Ciclev10000334m.g Ciclev10017076m.g Ciclev10022299m.g Ciclev10022415m.g Ciclev10021287m.g Ciclev10001373m.g Ciclev10005872m.g Ciclev10004692m.g Ciclev10024692m.g Ciclev10030059m.g Ciclev10016922m.g Ciclev10019438m.g Ciclev10019242m.g Ciclev10027270m.g
Ciclev10019441m.g Ciclev10020442m.g Ciclev10033012m.g Ciclev10017622m.g Ciclev10027384m.g Ciclev10026817m.g Ciclev10028804m.g Ciclev10029225m.g Ciclev10006231m.g Ciclev10010927m.g Ciclev10032672m.g Ciclev10016099m.g Ciclev10010301m.g Ciclev10001438m.g Ciclev10026994m.g Ciclev10021475m.g Ciclev10010755m.g Ciclev10020507m.g Ciclev10030522m.g Ciclev10008690m.g Ciclev10000008m.g Ciclev10014904m.g Ciclev10007849m.g Ciclev10001824m.g Ciclev10028017m.g
Ciclev10003477m.g Ciclev10006117m.g Ciclev10023668m.g Ciclev10023752m.g Ciclev10004987m.g Ciclev10021422m.g Ciclev10007423m.g Ciclev10012022m.g Ciclev10003010m.g Ciclev10019061m.g Ciclev10002270m.g Ciclev10009829m.g Ciclev10030488m.g Ciclev10027553m.g Ciclev10016011m.g Ciclev10017543m.g Ciclev10022964m.g Ciclev10002887m.g Ciclev10028910m.g Ciclev10021094m.g Ciclev10008876m.g Ciclev10033274m.g Ciclev10001195m.g Ciclev10026131m.g Ciclev10012466m.g
Ciclev10025455m.g Ciclev10020967m.g Ciclev10010708m.g Ciclev10033983m.g Ciclev10013589m.g Ciclev10033950m.g Ciclev10000339m.g Ciclev10022971m.g Ciclev10016540m.g Ciclev10006470m.g Ciclev10009915m.g Ciclev10032815m.g Ciclev10000005m.g Ciclev10007670m.g Ciclev10013996m.g Ciclev10005618m.g Ciclev10020410m.g Ciclev10024134m.g Ciclev10024870m.g Ciclev10003552m.g Ciclev10022921m.g Ciclev10032000m.g Ciclev10015408m.g Ciclev10031223m.g Ciclev10004523m.g
Ciclev10030628m.g Ciclev10014658m.g Ciclev10032622m.g Ciclev10015348m.g Ciclev10000290m.g Ciclev10005034m.g Ciclev10000269m.g Ciclev10026699m.g Ciclev10013814m.g Ciclev10026755m.g Ciclev10003489m.g Ciclev10000747m.g Ciclev10015376m.g Ciclev10011021m.g Ciclev10030885m.g Ciclev10025517m.g Ciclev10017710m.g Ciclev10028742m.g Ciclev10023140m.g Ciclev10025521m.g Ciclev10015602m.g Ciclev10025565m.g Ciclev10008965m.g Ciclev10030989m.g Ciclev10000779m.g
Ciclev10003674m.g Ciclev10024717m.g Ciclev10005225m.g Ciclev10018667m.g Ciclev10022330m.g Ciclev10008921m.g Ciclev10020755m.g Ciclev10011503m.g Ciclev10015507m.g Ciclev10018988m.g Ciclev10025023m.g Ciclev10011719m.g Ciclev10005243m.g Ciclev10031395m.g Ciclev10019629m.g Ciclev10022220m.g Ciclev10005603m.g Ciclev10014148m.g Ciclev10023541m.g Ciclev10008014m.g Ciclev10027641m.g Ciclev10002442m.g Ciclev10022360m.g Ciclev10033887m.g Ciclev10031978m.g
Ciclev10030050m.g Ciclev10026499m.g Ciclev10015678m.g Ciclev10006873m.g Ciclev10001350m.g Ciclev10020109m.g Ciclev10011132m.g Ciclev10009224m.g Ciclev10013592m.g Ciclev10028494m.g Ciclev10018764m.g Ciclev10004817m.g Ciclev10006275m.g Ciclev10025884m.g Ciclev10010074m.g Ciclev10016422m.g Ciclev10006577m.g Ciclev10013874m.g Ciclev10028663m.g Ciclev10003449m.g Ciclev10016529m.g Ciclev10028534m.g Ciclev10033479m.g Ciclev10004434m.g Ciclev10000986m.g
Ciclev10024822m.g Ciclev10014170m.g Ciclev10021687m.g Ciclev10018789m.g Ciclev10019681m.g Ciclev10006340m.g Ciclev10014244m.g Ciclev10001440m.g Ciclev10015872m.g Ciclev10030686m.g Ciclev10027654m.g Ciclev10030327m.g Ciclev10031245m.g Ciclev10019963m.g Ciclev10023981m.g Ciclev10005466m.g Ciclev10013411m.g Ciclev10015272m.g Ciclev10025159m.g Ciclev10023188m.g Ciclev10012640m.g Ciclev10015115m.g Ciclev10013183m.g Ciclev10006100m.g Ciclev10021923m.g
Ciclev10008758m.g Ciclev10017964m.g Ciclev10010533m.g Ciclev10011523m.g Ciclev10026938m.g Ciclev10031433m.g Ciclev10031122m.g Ciclev10027206m.g Ciclev10029198m.g Ciclev10033876m.g Ciclev10009373m.g Ciclev10025676m.g Ciclev10025064m.g Ciclev10021529m.g Ciclev10000060m.g Ciclev10016596m.g Ciclev10017513m.g Ciclev10023712m.g Ciclev10008010m.g Ciclev10027737m.g Ciclev10021055m.g Ciclev10018716m.g Ciclev10016863m.g Ciclev10000059m.g Ciclev10019792m.g
Ciclev10016548m.g Ciclev10006315m.g Ciclev10018307m.g
